A KEGG organism pathway
Organism: Mesorhizobium amorphae (Prokaryotes > Bacteria > Alphaproteobacteria > Mesorhizobium)
Projected from a reference pathway through KEGG orthologs, so not all of it need apply to this organism.

[Genes]
- A6B35_20895: single-stranded-DNA-specific exonuclease RecJ [K07462; EC 3.1.-.-]
- A6B35_18335: single-stranded DNA-binding protein [K03111]
- A6B35_07690: DNA replication/repair protein RecF [K03629]
- A6B35_12955: DNA repair protein RecO [K03584]
- A6B35_07425: recombination protein RecR [K06187]
- A6B35_17735: DNA recombination/repair protein RecA [K03553]
- A6B35_29020: DNA polymerase I [K02335; EC 2.7.7.7]
- A6B35_01925: Holliday junction DNA helicase RuvA [K03550]
- A6B35_01920: Holliday junction DNA helicase RuvB [K03551; EC 5.6.2.4]
- A6B35_01940: crossover junction endodeoxyribonuclease RuvC [K01159; EC 3.1.21.10]
- A6B35_20575: ATP-dependent DNA helicase RecG [K03655; EC 5.6.2.4]
- A6B35_20695: DNA polymerase III subunit alpha [K02337; EC 2.7.7.7]
- A6B35_07695: DNA polymerase III subunit beta [K02338; EC 2.7.7.7]
- A6B35_07410: DNA polymerase III subunit gamma/tau [K02343; EC 2.7.7.7]
- holA (A6B35_03800): DNA polymerase III subunit delta [K02340; EC 2.7.7.7]
- A6B35_19325: DNA polymerase III subunit delta' [K02341; EC 2.7.7.7]
- A6B35_03870: DNA polymerase III subunit epsilon [K02342; EC 2.7.7.7]
- A6B35_13350: DNA polymerase III subunit chi [K02339; EC 2.7.7.7]
- A6B35_02510: primosomal protein N' [K04066; EC 5.6.2.4]

The pathway described above: Homologous recombination - Mesorhizobium amorphae
KEGG pathway mamo03440
Class: Genetic Information Processing > Replication and repair

Homologous recombination (HR) is essential for the accurate repair of DNA double-strand breaks (DSBs), potentially lethal lesions. HR takes place in the late S-G2 phase of the cell cycle and involves the generation of a single-stranded region of DNA, followed by strand invasion, formation of a Holliday junction, DNA synthesis using the intact strand as a template, branch migration and resolution. It is investigated that RecA/Rad51 family proteins play a central role. The breast cancer susceptibility protein Brca2 and the RecQ helicase BLM (Bloom syndrome mutated) are tumor suppressors that maintain genome integrity, at least in part, through HR.
